Ubiquinone biosynthesis in Achromobacter insolitus

Class: Cofactor biosynthesis. Proteins placed by automatic annotation (unreviewed entries).

Member: chorismate lyase (EC 4.1.3.40). Genes: ubiC (LMG6000_02370, A0A6S7F5D1)
  chorismate = 4-hydroxybenzoate + pyruvate [RHEA:16505]
Member: 4-hydroxybenzoate polyprenyltransferase (EC 2.5.1.39). Genes: ubiA (LMG6000_02775, A0A6S7F1C6)
  all-trans-octaprenyl diphosphate + 4-hydroxybenzoate = 4-hydroxy-3-(all-trans-octaprenyl)benzoate + diphosphate [RHEA:27782]
Member: 2-methoxy-6-polyprenyl-1,4-benzoquinol methylase (EC 2.1.1.201); demethylmenaquinone methyltransferase (EC 2.1.1.163). Genes: ubiE (LMG6000_06048, A0A6S7FBS4)
  a 2-methoxy-6-(all-trans-polyprenyl)benzene-1,4-diol + S-adenosyl-L-methionine = a 5-methoxy-2-methyl-3-(all-trans-polyprenyl)benzene-1,4-diol + S-adenosyl-L-homocysteine + H(+) [RHEA:28286]
  a 2-demethylmenaquinol + S-adenosyl-L-methionine = a menaquinol + S-adenosyl-L-homocysteine + H(+) [RHEA:42640]
Member: 4-hydroxy-3-polyprenylbenzoate decarboxylase (EC 4.1.1.98). Genes: ubiD (LMG6000_01711, A0A6S7F8Z0)
  a 4-hydroxy-3-(all-trans-polyprenyl)benzoate + H(+) = a 2-(all-trans-polyprenyl)phenol + CO2 [RHEA:41680]
Member: 3-demethylubiquinol 3-O-methyltransferase (EC 2.1.1.64); 2-polyprenyl-6-hydroxyphenol methylase (EC 2.1.1.222). Genes: ubiG (LMG6000_05500, A0A6S7F9D9)
  a 3-demethylubiquinol + S-adenosyl-L-methionine = a ubiquinol + S-adenosyl-L-homocysteine + H(+) [RHEA:44380]
  a 3-(all-trans-polyprenyl)benzene-1,2-diol + S-adenosyl-L-methionine = a 2-methoxy-6-(all-trans-polyprenyl)phenol + S-adenosyl-L-homocysteine + H(+) [RHEA:31411]
Member: 3-demethoxyubiquinol 3-hydroxylase (EC 1.14.99.60). Genes: coq7 (LMG6000_01193, A0A6S7F5R5)
  a 5-methoxy-2-methyl-3-(all-trans-polyprenyl)benzene-1,4-diol + AH2 + O2 = a 3-demethylubiquinol + A + H2O [RHEA:50908]
Other members. Genes: ubiV (LMG6000_00204, A0A6S7EV09), ubiT (LMG6000_00205, A0A6S7EYW0), yhbU (LMG6000_00203, A0A6S7F3Q5), ubiK (LMG6000_01934, A0A6S7F9J7), ubiI (LMG6000_06189, A0A6S7FCA9), ubiH (LMG6000_05150, A0A6S7FGR9), ubiB_2 (LMG6000_06045, A0A6S7FIX9), ubiJ (LMG6000_06046, A0A6S7FLV3)
